# prostaglandin I2 signaling pathway

Organism: Canis lupus familiaris
Source: Rat Genome Database Pathway Ontology annotations
Evidence codes: ISO sequence orthology

Prostaglandin I2 signaling exerts potent vasodilator and anti-thrombic effects. Its actions oppose those of thromboxane A2, the other prostanoid important for the cardiovascular system homeostasis.

Genes annotated directly: ISO from SMPDB (8):
- MYLK (myosin light chain kinase)
- MYL3 (myosin light chain 3)
- PTGIR (prostaglandin I2 receptor)
- GNAS (GNAS complex locus)
- GNG12 (G protein subunit gamma 12)
- GNB1 (G protein subunit beta 1)
- PRKACB (protein kinase cAMP-activated catalytic subunit beta)
- ADCY2 (adenylate cyclase 2)

Identifier: PW:0001531
Synonyms: prostacyclin signaling pathway
Parent terms: is a prostaglandin signaling pathway
